S-adenosyl-L-methionine biosynthesis in Dictyostelium discoideum

Class: Amino-acid biosynthesis. Proteins placed by automatic annotation (unreviewed entries).

Other members. Genes: DDB_G0280135 (Q54VU3)
